Organism: Utricularia gibba
Source: MapMan bin assignment (PLAZA 5.0)

MRE11-RAD50-NBS1 (MRN) complex (4):
unitig_8.g4146, unitig_0.g1961, unitig_748.g7016, unitig_0.g1960

SsDNA endonuclease (2):
unitig_8.g3859, unitig_8.g3860

MapMan bin: Cell cycle organisation > mitosis and meiosis > meiotic recombination > meiotic double strand break processing
Identifier: 13.3.5.3
Parent bin: Cell cycle organisation > mitosis and meiosis > meiotic recombination
Child terms with annotated genes: Cell cycle organisation > mitosis and meiosis > meiotic recombination > meiotic double strand break processing > MRE11-RAD50-NBS1 (MRN) complex (4); Cell cycle organisation > mitosis and meiosis > meiotic recombination > meiotic double strand break processing > ssDNA endonuclease (COM1/SAE2) (2)
